Monobactam biosynthesis - Nakamurella multipartita
KEGG pathway nml00261
Organism: Nakamurella multipartita (Prokaryotes > Bacteria > Actinomycetota > Nakamurella)
Genes are placed on KEGG's reference pathway by orthology. The organism may not use every step.
Class: Metabolism > Biosynthesis of other secondary metabolites

Monobactams are beta-lactam antibiotics containing a monocyclic beta-lactam nucleus, which is structurally different from penicillin and cephalosporin core structures with another fused ring. This diagram shows biosynthesis of nocardicin A, a naturally occurring monobactam, via the pentapeptide formed by condensation of L-4-hydroxyphenylglycine (L-pHPG), L-arginine and L-serine. Other naturally occurring monobactams are also shown but the biosynthetic pathway is not yet fully characterized. Sulfazecin and other 3-aminomonobactamic acid derivatives are derived from serine or threonine, and tabtoxinine-beta-lactam is a phytotoxin. Aztreonam, a synthetic monobactam originally isolated as SQ 26,180 from Chromobacterium violaceum, is the first clinically used monobactam.

Reactions:
- L-4-Hydroxyphenylglycine + L-Arginine + L-Serine => Nocardicin G. 5 ATP + 3 L-4-Hydroxyphenylglycine + L-Arginine + L-Serine + H2O <=> 5 AMP + 5 Diphosphate + Nocardicin G + L-4-Hydroxyphenylglycyl-L-arginine (R10880). Catalysed by MbtH protein: Namu_3875.
- L-Aspartate => 4-Phospho-L-aspartate. ATP + L-Aspartate <=> ADP + 4-Phospho-L-aspartate (R00480, EC 2.7.2.4). Catalysed by aspartate kinase: Namu_0694.
- Sulfate => Adenylyl sulfate. ATP + Sulfate <=> Diphosphate + Adenylyl sulfate (R00529, EC 2.7.7.4). Catalysed by sulfate adenylyltransferase subunit 1: Namu_4376; sulfate adenylyltransferase subunit 2: Namu_4377.
- Pyruvate + L-Aspartate 4-semialdehyde => (2S,4S)-4-Hydroxy-2,3,4,5-tetrahydrodipicolinate. L-Aspartate 4-semialdehyde + Pyruvate <=> (2S,4S)-4-Hydroxy-2,3,4,5-tetrahydrodipicolinate + H2O (R10147, EC 4.3.3.7). Catalysed by 4-hydroxy-tetrahydrodipicolinate synthase: Namu_0601, Namu_2241.
- (2S,4S)-4-Hydroxy-2,3,4,5-tetrahydrodipicolinate => 2,3,4,5-Tetrahydrodipicolinate. 2,3,4,5-Tetrahydrodipicolinate + NAD+ + H2O <=> (2S,4S)-4-Hydroxy-2,3,4,5-tetrahydrodipicolinate + NADH + H+ (R04198, EC 1.17.1.8). Catalysed by 4-hydroxy-tetrahydrodipicolinate reductase: Namu_2227.
- (2S,4S)-4-Hydroxy-2,3,4,5-tetrahydrodipicolinate => 2,3,4,5-Tetrahydrodipicolinate. 2,3,4,5-Tetrahydrodipicolinate + NADP+ + H2O <=> (2S,4S)-4-Hydroxy-2,3,4,5-tetrahydrodipicolinate + NADPH + H+ (R04199, EC 1.17.1.8). Catalysed by 4-hydroxy-tetrahydrodipicolinate reductase: Namu_2227.
- (S)-4-Hydroxymandelate => 4-Hydroxyphenylglyoxylate. (S)-4-Hydroxymandelate + Oxygen <=> 4-Hydroxyphenylglyoxylate + Hydrogen peroxide (R06633, EC 1.1.3.46). Catalysed by 4-hydroxymandelate oxidase: Namu_3188.

Other genes on the map:
- Namu_0695: aspartate-semialdehyde dehydrogenase [K00133; EC 1.2.1.11]
